Organism: Nicoliella spurrieriana SGEP1 A5, genome GCF_023380205.1 (Bacilli); 16 of 20 orthologous groups of one pathway present.

- PurF, Glutamine phosphoribosylpyrophosphate amidotransferase (COG0034; EC 2.4.2.14): MOO44_RS07665 (WP_260116547.1, 482 aa)
  5-phospho-beta-D-ribosylamine + L-glutamate + diphosphate = 5-phospho-alpha-D-ribose 1-diphosphate + L-glutamine + H2O
- PurD, Phosphoribosylamine-glycine ligase (COG0151; EC 6.3.4.13): MOO44_RS07645 (WP_260116543.1, 416 aa)
  5-phospho-beta-D-ribosylamine + glycine + ATP = N(1)-(5-phospho-beta-D-ribosyl)glycinamide + ADP + phosphate + H(+)
- PurN, Folate-dependent phosphoribosylglycinamide formyltransferase (COG0299; EC 2.1.2.2): MOO44_RS07655 (WP_260116545.1, 194 aa)
  N(1)-(5-phospho-beta-D-ribosyl)glycinamide + (6R)-10-formyltetrahydrofolate = N(2)-formyl-N(1)-(5-phospho-beta-D-ribosyl)glycinamide + (6S)-5,6,7,8-tetrahydrofolate + H(+)
- PurL1, Phosphoribosylformylglycinamidine (FGAM) synthase, synthetase domain (COG0046; EC 6.3.5.3): MOO44_RS07670 (WP_260116548.1, 741 aa)
  N(2)-formyl-N(1)-(5-phospho-beta-D-ribosyl)glycinamide + L-glutamine + ATP + H2O = 2-formamido-N(1)-(5-O-phospho-beta-D-ribosyl)acetamidine + L-glutamate + ADP + phosphate + H(+)
- PurL2, Phosphoribosylformylglycinamidine (FGAM) synthase, glutamine amidotransferase domain (COG0047; EC 6.3.5.3): MOO44_RS07675 (WP_260116549.1, 221 aa)
  N(2)-formyl-N(1)-(5-phospho-beta-D-ribosyl)glycinamide + L-glutamine + ATP + H2O = 2-formamido-N(1)-(5-O-phospho-beta-D-ribosyl)acetamidine + L-glutamate + ADP + phosphate + H(+)
- PurS, Phosphoribosylformylglycinamidine (FGAM) synthase, PurS subunit (COG1828; EC 6.3.5.3): MOO44_RS07680 (WP_260116550.1, 82 aa)
  N(2)-formyl-N(1)-(5-phospho-beta-D-ribosyl)glycinamide + L-glutamine + ATP + H2O = 2-formamido-N(1)-(5-O-phospho-beta-D-ribosyl)acetamidine + L-glutamate + ADP + phosphate + H(+)
- PurM, Phosphoribosylaminoimidazole (AIR) synthetase (COG0150; EC 6.3.3.1): MOO44_RS07660 (WP_260116546.1, 344 aa)
  2-formamido-N(1)-(5-O-phospho-beta-D-ribosyl)acetamidine + ATP = 5-amino-1-(5-phospho-beta-D-ribosyl)imidazole + ADP + phosphate + H(+)
- PurK, Phosphoribosylaminoimidazole carboxylase (NCAIR synthetase) (COG0026; EC 6.3.4.18): MOO44_RS05580 (WP_260116186.1, 372 aa), MOO44_RS07690 (WP_260116552.1, 373 aa)
  5-amino-1-(5-phospho-beta-D-ribosyl)imidazole + hydrogencarbonate + ATP = 5-carboxyamino-1-(5-phospho-D-ribosyl)imidazole + ADP + phosphate + 2 H(+)
- PurE, Phosphoribosylcarboxyaminoimidazole (NCAIR) mutase (COG0041; EC 5.4.99.18): MOO44_RS07695 (WP_260116553.1, 161 aa)
  5-carboxyamino-1-(5-phospho-D-ribosyl)imidazole + H(+) = 5-amino-1-(5-phospho-D-ribosyl)imidazole-4-carboxylate
- PurC, Phosphoribosylaminoimidazole-succinocarboxamide (SAICAR) synthase (COG0152; EC 6.3.2.6): MOO44_RS07685 (WP_260116551.1, 236 aa)
  5-amino-1-(5-phospho-D-ribosyl)imidazole-4-carboxylate + L-aspartate + ATP = (2S)-2-[5-amino-1-(5-phospho-beta-D-ribosyl)imidazole-4-carboxamido]succinate + ADP + phosphate + 2 H(+)
- PurB, Adenylosuccinate lyase (COG0015; EC 4.3.2.2): MOO44_RS02905 (WP_260116929.1, 432 aa)
  (1) N(6)-(1,2-dicarboxyethyl)-AMP = fumarate + AMP. (2) (2S)-2-[5-amino-1-(5-phospho-beta-D-ribosyl)imidazole-4-carboxamido]succinate = 5-amino-1-(5-phospho-beta-D-ribosyl)imidazole-4-carboxamide + fumarate
- PurH, Phosphoribosylaminoimidazolecarboxamide formyltransferase (AICAR transformylase) (COG0138; EC 2.1.2.3): MOO44_RS07650 (WP_260116544.1, 510 aa)
  (6R)-10-formyltetrahydrofolate + 5-amino-1-(5-phospho-beta-D-ribosyl)imidazole-4-carboxamide = 5-formamido-1-(5-phospho-D-ribosyl)imidazole-4-carboxamide + (6S)-5,6,7,8-tetrahydrofolate
- PurA, Adenylosuccinate synthase (COG0104; EC 6.3.4.4): MOO44_RS02910 (WP_260116930.1, 432 aa)
  IMP + L-aspartate + GTP = N(6)-(1,2-dicarboxyethyl)-AMP + GDP + phosphate + 2 H(+)
- GuaB, IMP dehydrogenase/GMP reductase (COG0516; EC 1.1.1.205): MOO44_RS02735 (WP_260116895.1, 379 aa), MOO44_RS02915 (WP_260116931.1, 319 aa)
  IMP + NAD(+) + H2O = XMP + NADH + H(+)
- GuaA1, GMP synthase, glutamine amidotransferase domain (COG0518; EC 6.3.5.2): MOO44_RS03050 (WP_260116955.1, 227 aa), MOO44_RS05210 (WP_260116128.1, 518 aa), MOO44_RS08460 (WP_260116677.1, 65 aa)
  XMP + L-glutamine + ATP + H2O = GMP + L-glutamate + AMP + diphosphate + 2 H(+)
- GuaA2, GMP synthase, PP-ATPase domain/subunit (COG0519; EC 6.3.5.2): MOO44_RS05210 (WP_260116128.1, 518 aa)
  XMP + L-glutamine + ATP + H2O = GMP + L-glutamate + AMP + diphosphate + 2 H(+)
Not found in this genome: PurT (COG0027), PurU (COG0788), PurP (COG1759), PurO (COG3363)

Pathway or system: Purine biosynthesis.
